Threonine biosynthesis in Paenarthrobacter aurescens TC1 ATCC BAA-1386

Genome GCF_000014925.1 (Actinomycetota); 3 of 3 orthologous groups present.

- ThrB, Homoserine kinase (COG0083; EC 2.7.1.39): AAUR_RS13025 (WP_011775272.1, 324 aa)
  L-homoserine + ATP = O-phospho-L-homoserine + ADP + H(+)
- SrkA, Homoserine kinase (COG2334; EC 2.7.1.39): AAUR_RS22890 (WP_011777168.1, 338 aa)
  L-homoserine + ATP = O-phospho-L-homoserine + ADP + H(+)
- ThrC, Threonine synthase (COG0498; EC 4.2.3.1): AAUR_RS13030 (WP_011775273.1, 367 aa)
  O-phospho-L-homoserine + H2O = L-threonine + phosphate
